Transferases: transferring phosphorus-containing groups (EC 2.7) in the metabolic network rhea_BACSU of Bacillus subtilis (strain 168)

- glutamate 5-kinase: ADP + L-glutamyl 5-phosphate <=> ATP + L-glutamate [generic compartment 1]. Genes: proB or proJ. EC 2.7.2.11
- glycerate 3-kinase: ADP + H(+) + (2R)-3-phosphoglycerate <=> (R)-glycerate + ATP [generic compartment 1]. Genes: glxK. EC 2.7.1.31
- hydroxyethylthiazole kinase: ADP + H(+) + 4-methyl-5-(2-phosphooxyethyl)-thiazole <=> ATP + 5-(2-hydroxyethyl)-4-methylthiazole [generic compartment 1]. Genes: thiM. EC 2.7.1.50
- homoserine kinase: ADP + O-phospho-L-homoserine + H(+) <=> ATP + L-homoserine [generic compartment 1]. Genes: thrB. EC 2.7.1.39
- NAD(+) kinase: ADP + NADP(+) + H(+) <=> NAD(+) + ATP [generic compartment 1]. Genes: ppnKA or ppnKB. EC 2.7.1.23
- phosphooxymethylpyrimidine kinase: 4-amino-2-methyl-5-(diphosphooxymethyl)pyrimidine + ADP <=> 4-amino-2-methyl-5-(phosphooxymethyl)pyrimidine + ATP [generic compartment 1]. Genes: thiD. EC 2.7.4.7
- pantothenate kinase: ADP + H(+) + (R)-4'-phosphopantothenate <=> ATP + (R)-pantothenate [generic compartment 1]. Genes: coaA or coaX. EC 2.7.1.33
- pyridoxal kinase: ADP + pyridoxal 5'-phosphate + H(+) <=> ATP + pyridoxal [generic compartment 1]. Genes: pdxK. EC 2.7.1.35
- pyruvate kinase: ADP + H(+) + phosphoenolpyruvate <=> ATP + pyruvate [generic compartment 1]. Genes: pyk. EC 2.7.1.40
- shikimate kinase: ADP + 3-phosphoshikimate + H(+) <=> ATP + shikimate [generic compartment 1]. Genes: aroK. EC 2.7.1.71
- thymidine kinase: ADP + H(+) + dTMP <=> ATP + thymidine [generic compartment 1]. Genes: tdk. EC 2.7.1.21
- thiamine diphosphokinase: AMP + H(+) + thiamine diphosphate <=> ATP + thiamine [generic compartment 1]. Genes: thiN. EC 2.7.6.2
- thiamine-phosphate kinase: ADP + thiamine diphosphate <=> ATP + thiamine phosphate [generic compartment 1]. Genes: thiL. EC 2.7.4.16
- fructokinase: beta-D-fructose 6-phosphate + ADP + H(+) <=> D-fructose + ATP [generic compartment 1]. Genes: gmuE. EC 2.7.1.4
- diadenylate cyclase: 3',3'-c-di-AMP + 2 diphosphate <=> 2 ATP [generic compartment 1]. Genes: cdaA or cdaS or disA. EC 2.7.7.85
- L-threonylcarbamoyladenylate synthase: hydrogencarbonate + ATP + L-threonine <=> diphosphate + L-threonylcarbamoyladenylate + H2O [generic compartment 1]. Genes: tsaC. EC 2.7.7.87
- 2-amino-4-hydroxy-6-hydroxymethyldihydropteridine diphosphokinase: AMP + H(+) + (7,8-dihydropterin-6-yl)methyl diphosphate <=> ATP + 6-hydroxymethyl-7,8-dihydropterin [generic compartment 1]. Genes: folK. EC 2.7.6.3
- 4-(cytidine 5'-diphospho)-2-C-methyl-D-erythritol kinase: ADP + 4-CDP-2-C-methyl-D-erythritol 2-phosphate + H(+) <=> ATP + 4-CDP-2-C-methyl-D-erythritol [generic compartment 1]. Genes: ispE. EC 2.7.1.148
- 2-C-methyl-D-erythritol 4-phosphate cytidylyltransferase: CTP + H(+) + 2-C-methyl-D-erythritol 4-phosphate <=> diphosphate + 4-CDP-2-C-methyl-D-erythritol [generic compartment 1]. Genes: ispD. EC 2.7.7.60
- deoxyguanosine kinase: ADP + H(+) + dGMP <=> ATP + 2'-deoxyguanosine [generic compartment 1]. Genes: dgk. EC 2.7.1.113
- diacylglycerol kinase (ATP): a 1,2-diacyl-sn-glycerol + ATP <=> ADP + a 1,2-diacyl-sn-glycero-3-phosphate [generic compartment 1]. Genes: dagK. EC 2.7.1.107
- non-specific protein-tyrosine kinase: L-tyrosyl-[protein] + ATP <=> rheaG:10137 + ADP [generic compartment 1]. Genes: epsB or ptkA. EC 2.7.10.2
- tRNA nucleotidyltransferase: tRNA(n) + a ribonucleoside 5'-diphosphate <=> tRNA(n+1) + phosphate [generic compartment 1]. Genes: rph. EC 2.7.7.56
- holo-[acyl-carrier-protein] synthase: holo-[ACP] + adenosine 3',5'-bisphosphate <=> apo-[ACP] + CoA [generic compartment 1]. Genes: acpS or sfpAn. EC 2.7.8.7
- CCA tRNA nucleotidyltransferase: a tRNA precursor + 2 CTP + ATP <=> a tRNA with a 3' CCA end + 3 diphosphate [generic compartment 1]. Genes: cca. EC 2.7.7.72
- phosphatidate cytidylyltransferase: CTP + a 1,2-diacyl-sn-glycero-3-phosphate <=> diphosphate + a CDP-1,2-diacyl-sn-glycerol [generic compartment 1]. Genes: cdsA. EC 2.7.7.41
- CDP-diacylglycerol--serine O-phosphatidyltransferase: CMP + a 1,2-diacyl-sn-glycero-3-phospho-L-serine <=> a CDP-1,2-diacyl-sn-glycerol + L-serine [generic compartment 1]. Genes: pssA. EC 2.7.8.8
- non-specific serine/threonine protein kinase: O-phospho-L-seryl-[protein] + ADP <=> L-seryl-[protein] + ATP [generic compartment 1]. Genes: prkT or prkC or rsbT or rsbW or spoIIAB or ybdM or yrzF. EC 2.7.11.1
- nucleoside-diphosphate kinase: ADP + a ribonucleoside 5'-triphosphate <=> ATP + a ribonucleoside 5'-diphosphate [generic compartment 1]. Genes: ndk. EC 2.7.4.6
- deoxycytidine kinase: a ribonucleoside 5'-triphosphate + 2'-deoxycytidine <=> dCMP + a ribonucleoside 5'-diphosphate [generic compartment 1]. Genes: dck. EC 2.7.1.74
- DNA-directed RNA polymerase: RNA(n) + a ribonucleoside 5'-triphosphate <=> diphosphate + RNA(n+1) [generic compartment 1]. Genes: rpoA or rpoB or rpoC or rnpZA or rpoZ or yonO. EC 2.7.7.6
- polyribonucleotide nucleotidyltransferase: RNA(n) + a ribonucleoside 5'-diphosphate <=> RNA(n+1) + phosphate [generic compartment 1]. Genes: pnpA. EC 2.7.7.8
- DNA-directed DNA polymerase: diphosphate + DNA(n+1) <=> DNA(n) + a 2'-deoxyribonucleoside 5'-triphosphate [generic compartment 1]. Genes: polA or dnaEC or dnaX or polC or polYA or polYB or HOLA_BACSU or holB or polX or dpoL. EC 2.7.7.7
- phosphoenolpyruvate--protein phosphotransferase: L-histidyl-[protein] + phosphoenolpyruvate <=> N(pros)-phospho-L-histidyl-[protein] + pyruvate [generic compartment 1]. Genes: ptsI. EC 2.7.3.9
- teichoic acid glycerol-phosphate primase: CMP + 4-O-[(2R)-glycerylphospho]-N-acetyl-beta-D-mannosaminyl-(1->4)-N-acetyl-alpha-D-glucosaminyl di-trans,octa-cis-undecaprenyl diphosphate + H(+) <=> N-acetyl-beta-D-mannosaminyl-(1->4)-N-acetyl-alpha-D-glucosaminyl di-trans,octa-cis-undecaprenyl diphosphate + CDP-glycerol [generic compartment 1]. Genes: tagB. EC 2.7.8.44
- sulfur carrier protein ThiS adenylyltransferase: [ThiS sulfur-carrier protein]-C-terminal Gly-Gly + ATP <=> [ThiS sulfur-carrier protein]-C-terminal Gly-Gly-AMP + diphosphate [generic compartment 1]. Genes: thiF. EC 2.7.7.73
- protein arginine kinase: L-arginyl-[protein] + ATP <=> N(omega)-phospho-L-arginyl-[protein] + ADP [generic compartment 1]. Genes: mcsB. EC 2.7.14.1
- molybdopterin-synthase adenylyltransferase: [molybdopterin-synthase sulfur-carrier protein]-C-terminal Gly-Gly-AMP + diphosphate <=> [molybdopterin-synthase sulfur-carrier protein]-C-terminal Gly-Gly + ATP [generic compartment 1]. Genes: moeB. EC 2.7.7.80
- [pyruvate, phosphate dikinase] kinase: N(tele)-phospho-L-histidyl/L-threonyl-[pyruvate, phosphate dikinase] + ADP <=> N(tele)-phospho-L-histidyl/O-phospho-L-threonyl-[pyruvate, phosphate dikinase] + AMP [generic compartment 1]. Genes: ppsR. EC 2.7.11.32
- ([Pyruvate, phosphate dikinase] phosphate) phosphotransferase: N(tele)-phospho-L-histidyl/L-threonyl-[pyruvate, phosphate dikinase] + diphosphate <=> N(tele)-phospho-L-histidyl/O-phospho-L-threonyl-[pyruvate, phosphate dikinase] + phosphate [generic compartment 1]. Genes: ppsR. EC 2.7.4.27
- nucleoside-diphosphate kinase: ADP + a 2'-deoxyribonucleoside 5'-triphosphate <=> ATP + a 2'-deoxyribonucleoside 5'-diphosphate [generic compartment 1]. Genes: ndk. EC 2.7.4.6
- non-specific serine/threonine protein kinase: L-threonyl-[protein] + ATP <=> O-phospho-L-threonyl-[protein] + ADP [generic compartment 1]. Genes: prkT or prkC or rsbT or rsbW or spoIIAB or ybdM or yrzF. EC 2.7.11.1
- rifampicin phosphotransferase: AMP + 2 H(+) + 21-phosphorifampicin + phosphate <=> ATP + rifampicin + H2O [generic compartment 1]. Genes: yppS. EC 2.7.9.6
- amicoumacin kinase: ADP + H(+) + amicoumacin A 2-phosphate <=> ATP + amicoumacin A [generic compartment 1]. Genes: yerI. EC 2.7.1.230
- streptomycin + ATP <=> 6-O-adenylylstreptomycin + diphosphate [generic compartment 1]. Genes: aadK. EC 2.7.7
- GTP diphosphokinase: GDP + ATP <=> guanosine 3',5'-bis(diphosphate) + AMP [generic compartment 1]. Genes: relP. EC 2.7.6.5
- guanylate kinase: GMP + ATP <=> GDP + ADP [generic compartment 1]. Genes: gmk. EC 2.7.4.8
- GTP diphosphokinase: GTP + ATP <=> AMP + guanosine 3'-diphosphate 5'-triphosphate [generic compartment 1]. Genes: rsh or relP or relQ. EC 2.7.6.5
- hydroxymethylpyrimidine kinase: 4-amino-2-methyl-5-(phosphooxymethyl)pyrimidine + ADP + H(+) <=> 4-amino-5-hydroxymethyl-2-methylpyrimidine + ATP [generic compartment 1]. Genes: thiD. EC 2.7.1.49
- nicotinate-nucleotide adenylyltransferase: deamido-NAD(+) + diphosphate <=> nicotinate beta-D-ribonucleotide + ATP + H(+) [generic compartment 1]. Genes: nadD. EC 2.7.7.18
- sulfate adenylyltransferase: adenosine 5'-phosphosulfate + diphosphate <=> ATP + H(+) + sulfate [generic compartment 1]. Genes: sat or yitA. EC 2.7.7.4
- UMP kinase: UDP + ADP <=> UMP + ATP [generic compartment 1]. Genes: pyrH. EC 2.7.4.22
- uridine/cytidine kinase: uridine + ATP <=> ADP + UMP + H(+) [generic compartment 1]. Genes: udk. EC 2.7.1.48
- ribose-phosphate diphosphokinase: alpha-D-ribofuranose 5-phosphate + ATP <=> 5-phospho-alpha-D-ribose 1-diphosphate + AMP + 3 H(+) [generic compartment 1]. Genes: prs. EC 2.7.6.1
- CDP-diacylglycerol--glycerol-3-phosphate 1-phosphatidyltransferase: CMP + a 1,2-diacyl-sn-glycero-3-phospho-(1'-sn-glycero-3'-phosphate) <=> a CDP-1,2-diacyl-sn-glycerol + sn-glycerol 3-phosphate [generic compartment 1]. Genes: pgsA. EC 2.7.8.5
- 5-dehydro-2-deoxygluconokinase: 5-dehydro-2-deoxy-D-gluconate + ATP <=> ADP + H(+) + 6-phospho-5-dehydro-2-deoxy-D-gluconate [generic compartment 1]. Genes: iolC. EC 2.7.1.92
- adenylyl-sulfate kinase: adenosine 5'-phosphosulfate + ATP <=> 3'-phosphoadenylyl sulfate + ADP + H(+) [generic compartment 1]. Genes: cysC or yisZ. EC 2.7.1.25
- pantetheine-phosphate adenylyltransferase: 3'-dephospho-CoA + diphosphate <=> ATP + H(+) + (R)-4'-phosphopantetheine [generic compartment 1]. Genes: coaD. EC 2.7.7.3
- (d)CMP kinase: CDP + ADP <=> CMP + ATP [generic compartment 1]. Genes: cmk. EC 2.7.4.25
- dephospho-CoA kinase: 3'-dephospho-CoA + ATP <=> ADP + CoA + H(+) [generic compartment 1]. Genes: coaE. EC 2.7.1.24
- phosphoglycerate kinase: (2R)-3-phospho-glyceroyl phosphate + ADP <=> ATP + (2R)-3-phosphoglycerate [generic compartment 1]. Genes: pgk. EC 2.7.2.3
- S-methyl-5-thioribose kinase: ADP + 5-(methylsulfanyl)-alpha-D-ribose 1-phosphate + H(+) <=> ATP + 5-(methylsulfanyl)-D-ribose [generic compartment 1]. Genes: mtnK. EC 2.7.1.100
- glycerol kinase: ADP + sn-glycerol 3-phosphate + H(+) <=> ATP + glycerol [generic compartment 1]. Genes: glpK. EC 2.7.1.30
- gluconokinase: ADP + 6-phospho-D-gluconate + H(+) <=> D-gluconate + ATP [generic compartment 1]. Genes: gntK. EC 2.7.1.12
- UDP-N-acetylglucosamine diphosphorylase: UTP + N-acetyl-alpha-D-glucosamine 1-phosphate + H(+) <=> diphosphate + UDP-N-acetyl-alpha-D-glucosamine [generic compartment 1]. Genes: glmU. EC 2.7.7.23
- undecaprenol kinase: ADP + di-trans,octa-cis-undecaprenyl phosphate + H(+) <=> ATP + di-trans,octa-cis-undecaprenol [generic compartment 1]. Genes: unpK. EC 2.7.1.66
- phospho-N-acetylmuramoyl-pentapeptide-transferase: UMP + di-trans,octa-cis-undecaprenyl diphospho-N-acetyl-alpha-D-muramoyl-L-alanyl-D-glutamyl-meso-2,6-diaminopimeloyl-D-alanyl-D-alanine <=> di-trans,octa-cis-undecaprenyl phosphate + UDP-N-acetyl-alpha-D-muramoyl-L-alanyl-gamma-D-glutamyl-meso-2,6-diaminopimeloyl-D-alanyl-D-alanine [generic compartment 1]. Genes: mraY. EC 2.7.8.13
- UDP-N-acetylglucosamine--undecaprenyl-phosphate N-acetylglucosaminephosphotransferase: N-acetyl-alpha-D-glucosaminyl-di-trans,octa-cis-undecaprenyl diphosphate + UMP <=> UDP-N-acetyl-alpha-D-glucosamine + di-trans,octa-cis-undecaprenyl phosphate [generic compartment 1]. Genes: tagO. EC 2.7.8.33
- UDP-N-acetylgalactosamine-undecaprenyl-phosphate N-acetylgalactosaminephosphotransferase: UDP-N-acetyl-alpha-D-galactosamine + di-trans,octa-cis-undecaprenyl phosphate <=> UMP + N-acetyl-alpha-D-galactosaminyl-di-trans,octa-cis-undecaprenyl diphosphate [generic compartment 1]. Genes: tuaAn. EC 2.7.8.40
- molybdenum cofactor guanylyltransferase: GTP + Mo-molybdopterin + H(+) <=> diphosphate + Mo-molybdopterin guanine dinucleotide [generic compartment 1]. Genes: mobA. EC 2.7.7.77
- glucose-1-phosphate thymidylyltransferase: diphosphate + dTDP-alpha-D-glucose <=> alpha-D-glucose 1-phosphate + H(+) + dTTP [generic compartment 1]. Genes: spsI. EC 2.7.7.24
- 2-dehydro-3-deoxygluconokinase: ADP + 2-dehydro-3-deoxy-6-phospho-D-gluconate + H(+) <=> 2-dehydro-3-deoxy-D-gluconate + ATP [generic compartment 1]. Genes: kdgK. EC 2.7.1.45
- glucose-1-phosphate adenylyltransferase: diphosphate + ADP-alpha-D-glucose <=> alpha-D-glucose 1-phosphate + ATP + H(+) [generic compartment 1]. Genes: glgC. EC 2.7.7.27
- 6-phosphofructokinase: beta-D-fructose 6-phosphate + ATP <=> ADP + beta-D-fructose 1,6-bisphosphate + H(+) [generic compartment 1]. Genes: pfkA. EC 2.7.1.11
- ribulokinase: ADP + D-ribulose 5-phosphate + H(+) <=> ATP + D-ribulose [generic compartment 1]. Genes: araB. EC 2.7.1.16
- ribulokinase: ADP + H(+) + L-ribulose 5-phosphate <=> ATP + L-ribulose [generic compartment 1]. Genes: araB. EC 2.7.1.16
- xylulokinase: ADP + D-xylulose 5-phosphate + H(+) <=> ATP + D-xylulose [generic compartment 1]. Genes: xylB. EC 2.7.1.17
- 1-phosphofructokinase: ADP + beta-D-fructose 1,6-bisphosphate + H(+) <=> beta-D-fructose 1-phosphate + ATP [generic compartment 1]. Genes: fruK. EC 2.7.1.56
- ribokinase: ADP + 2-deoxy-D-ribose 5-phosphate + H(+) <=> ATP + 2-deoxy-D-ribose [generic compartment 1]. Genes: ytmP. EC 2.7.1.15, 2.7.1.229
- UTP--glucose-1-phosphate uridylyltransferase: UTP + alpha-D-glucose 1-phosphate + H(+) <=> diphosphate + UDP-alpha-D-glucose [generic compartment 1]. Genes: gtaB or yngB or ytdA. EC 2.7.7.9
- UDP-glucose--hexose-1-phosphate uridylyltransferase: UDP-alpha-D-galactose + alpha-D-glucose 1-phosphate <=> UDP-alpha-D-glucose + alpha-D-galactose 1-phosphate [generic compartment 1]. Genes: galT. EC 2.7.7.12
- rhamnulokinase: ADP + L-rhamnulose 1-phosphate + H(+) <=> L-rhamnulose + ATP [generic compartment 1]. Genes: rhaB. EC 2.7.1.5
- glucose-1-phosphate cytidylyltransferase: CTP + alpha-D-glucose 1-phosphate + H(+) <=> diphosphate + CDP-alpha-D-glucose [generic compartment 1]. Genes: spmH. EC 2.7.7.33
- glycerol-3-phosphate cytidylyltransferase: CTP + sn-glycerol 3-phosphate + H(+) <=> diphosphate + CDP-glycerol [generic compartment 1]. Genes: tagD. EC 2.7.7.39
- ribokinase: ADP + alpha-D-ribofuranose 5-phosphate <=> D-ribose + ATP + H(+) [generic compartment 1]. Genes: ytmP or rbsK. EC 2.7.1.15
- uridine/cytidine kinase: CMP + ADP + H(+) <=> cytidine + ATP [generic compartment 1]. Genes: udk. EC 2.7.1.48
- glucokinase: ADP + D-glucose 6-phosphate + H(+) <=> D-glucose + ATP [generic compartment 1]. Genes: glcK. EC 2.7.1.2
- galactokinase: ADP + alpha-D-galactose 1-phosphate + H(+) <=> alpha-D-galactose + ATP [generic compartment 1]. Genes: galK. EC 2.7.1.6
- riboflavin kinase: ADP + FMN + H(+) <=> ATP + riboflavin [generic compartment 1]. Genes: ribC or ribR. EC 2.7.1.26
- FAD synthase: diphosphate + FAD <=> FMN + ATP + 4 H(+) [generic compartment 1]. Genes: ribC. EC 2.7.7.2
- acetylglutamate kinase: ADP + N-acetyl-L-glutamyl 5-phosphate <=> ATP + N-acetyl-L-glutamate [generic compartment 1]. Genes: argB. EC 2.7.2.8
- aspartate kinase: ADP + 4-phospho-L-aspartate <=> L-aspartate + ATP [generic compartment 1]. Genes: dapG or lysCA or thrD. EC 2.7.2.4
- acetate kinase: ADP + acetyl phosphate <=> ATP + acetate [generic compartment 1]. Genes: ackA. EC 2.7.2.1
- adenylate kinase: 2 ADP <=> AMP + ATP [generic compartment 1]. Genes: adk. EC 2.7.4.3
- butyrate kinase: ADP + butanoyl phosphate <=> ATP + butanoate [generic compartment 1]. Genes: buk. EC 2.7.2.7
- (d)CMP kinase: ADP + dCDP <=> ATP + dCMP [generic compartment 1]. Genes: cmk. EC 2.7.4.25
- deoxyadenosine kinase: ADP + H(+) + dAMP <=> ATP + 2'-deoxyadenosine [generic compartment 1]. Genes: dck. EC 2.7.1.76, 2.7.1.74
- dTMP kinase: ADP + dTDP <=> ATP + dTMP [generic compartment 1]. Genes: tmk. EC 2.7.4.9
